Pathway: Two-component system - Borreliella mayonii
KEGG pathway bmay02020
Organism: Borreliella mayonii (Prokaryotes > Bacteria > Spirochaetota > Borreliella)
The steps and any description are KEGG's general ones. This genome's genes are matched to them by orthology.
Class: Environmental Information Processing > Signal transduction

[Interactions and regulation (reference wiring, genes placed by orthology)]
The complex of A7X70_02825 [cheA]/A7X70_03370 [cheA] + A7X70_02885 [mcp] group (A7X70_02885 [mcp], A7X70_02975 [mcp], A7X70_02980 [mcp], A7X70_03425 [mcp], A7X70_03430 [mcp]) + A7X70_01550 [cheW]/A7X70_02815 [cheW]/A7X70_03375 [cheW] activates A7X70_02745 [cheY]/A7X70_02840 [cheY]/A7X70_03385 [cheY] and A7X70_02045 [cheB]/A7X70_02830 [cheB] by phosphorylation.
A7X70_02045 [cheB]/A7X70_02830 [cheB] inhibits A7X70_02885 [mcp] group by demethylation.
A7X70_00205 [cheR]/A7X70_02040 [cheR] activates A7X70_02885 [mcp] group by methylation.

[Genes]
A7X70_01070: phosphate ABC transporter substrate-binding protein [K02040]
A7X70_00515: serine protease [K04771; EC 3.4.21.107]
A7X70_00730: flagellin [K02406]
A7X70_01400: Motility protein A [K02556]
A7X70_02170: chromosomal replication initiation protein DnaA [K02313]
A7X70_02905: D-alanyl-D-alanine carboxypeptidase [K07260; EC 3.4.17.14]
A7X70_00900: carbon storage regulator [K03563]
A7X70_00540: acetyl-CoA acetyltransferase [K00626; EC 2.3.1.9]
A7X70_02235: RNA polymerase sigma-54 factor [K03092]
A7X70_00205: chemotaxis protein CheR [K00575; EC 2.1.1.80]
A7X70_02040: chemotaxis protein CheR [K00575; EC 2.1.1.80]
A7X70_02885: chemotaxis protein [K03406]
A7X70_02975: chemotaxis protein [K03406]
A7X70_02980: chemotaxis protein [K03406]
A7X70_03425: chemotaxis protein [K03406]
A7X70_03430: chemotaxis protein [K03406]
A7X70_01550: chemotaxis protein CheW [K03408]
A7X70_02815: chemotaxis protein CheW [K03408]
A7X70_03375: chemotaxis protein CheW [K03408]
A7X70_02825: chemotaxis protein CheA [K03407; EC 2.7.13.3]
A7X70_03370: chemotaxis protein CheA [K03407; EC 2.7.13.3]
A7X70_02745: histidine kinase [K03413]
A7X70_02840: two-component system response regulator [K03413]
A7X70_03385: two-component system response regulator [K03413]
A7X70_02045: chemotaxis response regulator protein-glutamate methylesterase [K03412; EC 3.1.1.61, 3.5.1.44]
A7X70_02830: glutamate methylesterase [K03412; EC 3.1.1.61, 3.5.1.44]
A7X70_02070: histidine kinase [K02489; EC 2.7.13.3]
A7X70_00705: transporter [K12340]
